Organism: Cryobacterium ruanii. Proteins placed by automatic annotation (unreviewed entries).

Sub-pathway: IMP from 5-formamido-1-(5-phospho-D-ribosyl)imidazole-4-carboxamide
Step 1 of 1: IMP cyclohydrolase (EC 3.5.4.10); phosphoribosylaminoimidazolecarboxamide formyltransferase (EC 2.1.2.3). Genes: purH (E3T47_06575, A0A4R9AP48)
  IMP + H2O = 5-formamido-1-(5-phospho-D-ribosyl)imidazole-4-carboxamide [RHEA:18445]
  (6R)-10-formyltetrahydrofolate + 5-amino-1-(5-phospho-beta-D-ribosyl)imidazole-4-carboxamide = 5-formamido-1-(5-phospho-D-ribosyl)imidazole-4-carboxamide + (6S)-5,6,7,8-tetrahydrofolate [RHEA:22192]

Sub-pathway: N(1)-(5-phospho-D-ribosyl)glycinamide from 5-phospho-alpha-D-ribose 1-diphosphate
Step 1 of 2: amidophosphoribosyltransferase (EC 2.4.2.14). Genes: purF (E3T47_13255, A0A4R9ALW6)
  5-phospho-beta-D-ribosylamine + L-glutamate + diphosphate = 5-phospho-alpha-D-ribose 1-diphosphate + L-glutamine + H2O [RHEA:14905]

Sub-pathway: N(2)-formyl-N(1)-(5-phospho-D-ribosyl)glycinamide from N(1)-(5-phospho-D-ribosyl)glycinamide (10-formyl THF route)
Step 1 of 1: phosphoribosylglycinamide formyltransferase 1 (EC 2.1.2.2). Genes: purN (E3T47_06580, A0A4R9APJ4)
  N(1)-(5-phospho-beta-D-ribosyl)glycinamide + (6R)-10-formyltetrahydrofolate = N(2)-formyl-N(1)-(5-phospho-beta-D-ribosyl)glycinamide + (6S)-5,6,7,8-tetrahydrofolate + H(+) [RHEA:15053]

Sub-pathway: 5-amino-1-(5-phospho-D-ribosyl)imidazole from N(2)-formyl-N(1)-(5-phospho-D-ribosyl)glycinamide
Step 1 of 2: phosphoribosylformylglycinamidine synthase (EC 6.3.5.3). Genes: purS (E3T47_13200, A0A4R9ALV7), purL (E3T47_13120, A0A4R9AME0)
  N(2)-formyl-N(1)-(5-phospho-beta-D-ribosyl)glycinamide + L-glutamine + ATP + H2O = 2-formamido-N(1)-(5-O-phospho-beta-D-ribosyl)acetamidine + L-glutamate + ADP + phosphate + H(+) [RHEA:17129]
Step 1 of 2: phosphoribosylformylglycinamidine synthase (EC 6.3.5.3); glutaminase (EC 3.5.1.2). Genes: purQ (E3T47_13195, A0A4R9ALN2)
  N(2)-formyl-N(1)-(5-phospho-beta-D-ribosyl)glycinamide + L-glutamine + ATP + H2O = 2-formamido-N(1)-(5-O-phospho-beta-D-ribosyl)acetamidine + L-glutamate + ADP + phosphate + H(+) [RHEA:17129]
  L-glutamine + H2O = L-glutamate + NH4(+) [RHEA:15889]
Step 2 of 2: phosphoribosylformylglycinamidine cyclo-ligase (EC 6.3.3.1). Genes: purM (E3T47_13260, A0A4R9AMX6)
  2-formamido-N(1)-(5-O-phospho-beta-D-ribosyl)acetamidine + ATP = 5-amino-1-(5-phospho-beta-D-ribosyl)imidazole + ADP + phosphate + H(+) [RHEA:23032]

Sub-pathway: 5-amino-1-(5-phospho-D-ribosyl)imidazole-4-carboxylate from 5-amino-1-(5-phospho-D-ribosyl)imidazole (N5-CAIR route)
Step 1 of 2: 5-(carboxyamino)imidazole ribonucleotide synthase (EC 6.3.4.18). Genes: purK (E3T47_00895, A0A4R9ASX0)
  5-amino-1-(5-phospho-beta-D-ribosyl)imidazole + hydrogencarbonate + ATP = 5-carboxyamino-1-(5-phospho-D-ribosyl)imidazole + ADP + phosphate + 2 H(+) [RHEA:19317]
Step 2 of 2: 5-(carboxyamino)imidazole ribonucleotide mutase (EC 5.4.99.18). Genes: purE (E3T47_00890, A0A4R9ATL4)
  5-carboxyamino-1-(5-phospho-D-ribosyl)imidazole + H(+) = 5-amino-1-(5-phospho-D-ribosyl)imidazole-4-carboxylate [RHEA:13193]

Sub-pathway: 5-amino-1-(5-phospho-D-ribosyl)imidazole-4-carboxamide from 5-amino-1-(5-phospho-D-ribosyl)imidazole-4-carboxylate
Step 1 of 2: phosphoribosylaminoimidazolesuccinocarboxamide synthase (EC 6.3.2.6); phosphoribosylamine--glycine ligase (EC 6.3.4.13). Genes: purD (E3T47_13230, A0A4R9AL48)
  5-amino-1-(5-phospho-D-ribosyl)imidazole-4-carboxylate + L-aspartate + ATP = (2S)-2-[5-amino-1-(5-phospho-beta-D-ribosyl)imidazole-4-carboxamido]succinate + ADP + phosphate + 2 H(+) [RHEA:22628]
  5-phospho-beta-D-ribosylamine + glycine + ATP = N(1)-(5-phospho-beta-D-ribosyl)glycinamide + ADP + phosphate + H(+) [RHEA:17453]

Sub-pathway: formate from 10-formyl-5,6,7,8-tetrahydrofolate
Step 1 of 1: formyltetrahydrofolate deformylase (EC 3.5.1.10). Genes: purU (E3T47_06495, A0A4V3ITI2)
  (6R)-10-formyltetrahydrofolate + H2O = (6S)-5,6,7,8-tetrahydrofolate + formate + H(+) [RHEA:19833]

Pathway: IMP biosynthesis via de novo pathway (purine metabolism) in Cryobacterium ruanii.
